MapMan bin: Vesicle trafficking > endocytic trafficking > ESCRT-mediated sorting > ESCRT-III complex > regulatory component PROS
Species: Glycine max
Database: MapMan bin assignment (PLAZA 5.0)
Identifier: 22.4.1.3.8
Parent bin: Vesicle trafficking > endocytic trafficking > ESCRT-mediated sorting > ESCRT-III complex

Genes assigned to this bin (1):
- LOC100527825 (uncharacterized LOC100527825)
